One carbon pool by folate - Lichenicola cladoniae
KEGG pathway lck00670
Organism: Lichenicola cladoniae (Prokaryotes > Bacteria > Alphaproteobacteria > Lichenicola)
Derived from the reference map by orthology, which does not show that the pathway is active here.
Class: Metabolism > Metabolism of cofactors and vitamins

C1-unit interconversion, prokaryotes (module M00140, partly present)
1. Tetrahydrofolate <=> 5,10-Methylenetetrahydrofolate. 5,10-Methylenetetrahydrofolate + Glycine + H2O <=> Tetrahydrofolate + L-Serine (R00945, EC 2.1.2.1). Catalysed by glycine hydroxymethyltransferase: HN018_20230.
2. 5,10-Methylenetetrahydrofolate <=> 5,10-Methenyltetrahydrofolate. 5,10-Methylenetetrahydrofolate + NADP+ <=> 5,10-Methenyltetrahydrofolate + NADPH (R01220, EC 1.5.1.5). Catalysed by methylenetetrahydrofolate dehydrogenase (NADP+) / methenyltetrahydrofolate cyclohydrolase: folD (HN018_01565).
3. 5,10-Methenyltetrahydrofolate <=> 10-Formyltetrahydrofolate. 5,10-Methenyltetrahydrofolate + H2O <=> 10-Formyltetrahydrofolate + H+ (R01655, EC 3.5.4.9). Catalysed by methylenetetrahydrofolate dehydrogenase (NADP+) / methenyltetrahydrofolate cyclohydrolase: folD.
4. 10-Formyltetrahydrofolate <=> Tetrahydrofolate. Reaction R00943. No gene is listed for this step.

Methionine degradation (module M00035, partly present)
1. L-Methionine => S-Adenosyl-L-methionine. Orthophosphate + Diphosphate + S-Adenosyl-L-methionine <=> ATP + L-Methionine + H2O (R00177, EC 2.5.1.6). Catalysed by S-adenosylmethionine synthetase: HN018_00070.
2. S-Adenosyl-L-methionine => S-Adenosyl-L-homocysteine. S-Adenosyl-L-methionine + DNA cytosine <=> S-Adenosyl-L-homocysteine + 5-Methylcytosine in DNA (R04858, EC 2.1.1.37). Catalysed by DNA (cytosine-5)-methyltransferase 1: HN018_06680.
3. S-Adenosyl-L-homocysteine => L-Homocysteine. S-Adenosyl-L-homocysteine + H2O <=> Adenosine + L-Homocysteine (R00192, EC 3.13.2.1). Catalysed by adenosylhomocysteinase: HN018_01670.
4. L-Serine + L-Homocysteine => L-Cystathionine. Reaction R01290. No gene is listed for this step.

Further reactions
- 5-Methyltetrahydrofolate <=> Tetrahydrofolate. 5-Methyltetrahydrofolate + L-Homocysteine <=> Tetrahydrofolate + L-Methionine (R00946, EC 2.1.1.13). Catalysed by 5-methyltetrahydrofolate--homocysteine methyltransferase: metH (HN018_16115).
- Tetrahydrofolate <=> 5,10-Methylenetetrahydrofolate. [Protein]-S8-aminomethyldihydrolipoyllysine + Tetrahydrofolate <=> Dihydrolipoylprotein + 5,10-Methylenetetrahydrofolate + Ammonia (R04125, EC 2.1.2.10). Catalysed by glycine cleavage system T protein (aminomethyltransferase): gcvT (HN018_20225).
- 5,10-Methylenetetrahydrofolate <=> Tetrahydrofolate. 5,10-Methylenetetrahydrofolate + dUMP + NADPH + H+ <=> Tetrahydrofolate + dTMP + NADP+ (R06613, EC 2.1.1.148). Catalysed by thymidylate synthase (FAD): HN018_15960.
- 5,10-Methylenetetrahydrofolate => 5-Methyltetrahydrofolate. 5-Methyltetrahydrofolate + NAD+ <=> 5,10-Methylenetetrahydrofolate + NADH + H+ (R07168, EC 1.5.1.54). Catalysed by methylenetetrahydrofolate reductase (NADH): metF (HN018_16045).
- 5,10-Methenyltetrahydrofolate => Folinic acid. Folinic acid <=> 5,10-Methenyltetrahydrofolate + H2O (R02300, EC 2.1.2.10). Catalysed by glycine cleavage system T protein (aminomethyltransferase): gcvT.
- Folinic acid => 5,10-Methenyltetrahydrofolate. ATP + Folinic acid + H+ <=> ADP + Orthophosphate + 5,10-Methenyltetrahydrofolate (R02301, EC 6.3.3.2). Catalysed by 5-formyltetrahydrofolate cyclo-ligase: HN018_08410.
- 5,10-Methenyltetrahydrofolate => Tetrahydrofolate. 5'-Phosphoribosylglycinamide + 5,10-Methenyltetrahydrofolate + H2O <=> 5'-Phosphoribosyl-N-formylglycinamide + Tetrahydrofolate (R04326, EC 2.1.2.2). Catalysed by phosphoribosylglycinamide formyltransferase 1: HN018_14370.
- 10-Formyltetrahydrofolate => Tetrahydrofolate. 10-Formyltetrahydrofolate + H2O <=> Formate + Tetrahydrofolate (R00944, EC 3.5.1.10). Catalysed by formyltetrahydrofolate deformylase: purU (HN018_18525).
- 10-Formyltetrahydrofolate <=> Tetrahydrofolate. 10-Formyltetrahydrofolate + 5'-Phosphoribosylglycinamide <=> Tetrahydrofolate + 5'-Phosphoribosyl-N-formylglycinamide (R04325, EC 2.1.2.2). Catalysed by phosphoribosylglycinamide formyltransferase 1: HN018_14370.
- 10-Formyltetrahydrofolate <=> Tetrahydrofolate. 10-Formyltetrahydrofolate + 1-(5'-Phosphoribosyl)-5-amino-4-imidazolecarboxamide <=> Tetrahydrofolate + 1-(5'-Phosphoribosyl)-5-formamido-4-imidazolecarboxamide (R04560, EC 2.1.2.3). Catalysed by phosphoribosylaminoimidazolecarboxamide formyltransferase / IMP cyclohydrolase: purH (HN018_21220).

Other genes on the map
- gcvP (HN018_20220): aminomethyl-transferring glycine dehydrogenase [K00281; EC 1.4.4.2]
- HN018_02670: dihydrolipoyl dehydrogenase [K00382; EC 1.8.1.4]
- lpdA (HN018_09770): dihydrolipoyl dehydrogenase [K00382; EC 1.8.1.4]
- gcvH (HN018_20050): glycine cleavage system protein GcvH [K02437]

Modules complete in this genome
- Glycine cleavage system (M00621)
